L-tryptophan biosynthesis in Pseudonocardia sediminis

Class: Amino-acid biosynthesis. Proteins placed by automatic annotation (unreviewed entries).

Sub-pathway: L-tryptophan from chorismate
Step 1 of 5: anthranilate synthase (EC 4.1.3.27). Genes: trpE (EV383_2110, A0A4Q7UU42)
  chorismate + L-glutamine = anthranilate + pyruvate + L-glutamate + H(+) [RHEA:21732]
Step 2 of 5: anthranilate phosphoribosyltransferase (EC 2.4.2.18). Genes: trpD (EV383_1994, A0A4V2FQN9)
  N-(5-phospho-beta-D-ribosyl)anthranilate + diphosphate = 5-phospho-alpha-D-ribose 1-diphosphate + anthranilate [RHEA:11768]
Step 3 of 5: phosphoribosylanthranilate isomerase (EC 5.3.1.24). Genes: trpF (EV383_4323, A0A4Q7UZ56)
  N-(5-phospho-beta-D-ribosyl)anthranilate = 1-(2-carboxyphenylamino)-1-deoxy-D-ribulose 5-phosphate [RHEA:21540]
Step 4 of 5: indole-3-glycerol-phosphate synthase (EC 4.1.1.48). Genes: trpC (EV383_2112, A0A4Q7UW93)
  1-(2-carboxyphenylamino)-1-deoxy-D-ribulose 5-phosphate + H(+) = (1S,2R)-1-C-(indol-3-yl)glycerol 3-phosphate + CO2 + H2O [RHEA:23476]
Step 5 of 5: tryptophan synthase (EC 4.2.1.20). Genes: trpB (EV383_0287, A0A4Q7UP45), trpA (EV383_0288, A0A4Q7UTZ5), trpB (EV383_3117, A0A4Q7UW51)
  (1S,2R)-1-C-(indol-3-yl)glycerol 3-phosphate + L-serine = D-glyceraldehyde 3-phosphate + L-tryptophan + H2O [RHEA:10532]
